Organism: Allium sativum
Source: MapMan bin assignment (PLAZA 5.0)

Substate (1):
Asa0G00386

Subgroup 2 (1):
Asa1G03674

Substate (3):
Asa8G02706, Asa3G03508, Asa3G03506

Substate (16):
Asa0G03827, Asa0G04282, Asa0G05468, Asa1G00398, Asa1G04826, Asa4G03116, Asa4G03524, Asa4G06214, Asa7G03957, Asa7G03958, Asa7G04379, Asa7G04398, Asa7G04399, Asa7G04401, Asa7G04402, Asa7G04403

Substate (2):
Asa6G06719, Asa5G03256

Subgroup 6 (4):
Asa1G03992, Asa4G02362, Asa4G06307, Asa6G06682

Subgroup 7 (5):
Asa1G02730 Asa1G03222 Asa4G02150 Asa5G03434 Asa5G03435

Subgroup 8 (4):
Asa1G00877, Asa2G01765, Asa4G04898, Asa8G02587

Subgroup 9 (1):
Asa2G06522

MapMan bin: Protein homeostasis > ubiquitin-proteasome system > ubiquitin-fold protein conjugation > Cullin-based ubiquitylation complexes > CUL3-BTB E3 ubiquitin ligase complexes > BTB/POZ substrate adaptor activities
Identifier: 19.2.2.8.2.2
Parent bin: Protein homeostasis > ubiquitin-proteasome system > ubiquitin-fold protein conjugation > Cullin-based ubiquitylation complexes > CUL3-BTB E3 ubiquitin ligase complexes
Child terms with annotated genes: Protein homeostasis > ubiquitin-proteasome system > ubiquitin-fold protein conjugation > Cullin-based ubiquitylation complexes > CUL3-BTB E3 ubiquitin ligase complexes > BTB/POZ substrate adaptor activities > substate adaptor (NPH3) (1); Protein homeostasis > ubiquitin-proteasome system > ubiquitin-fold protein conjugation > Cullin-based ubiquitylation complexes > CUL3-BTB E3 ubiquitin ligase complexes > BTB/POZ substrate adaptor activities > substrate adaptor (SETH6) (1); Protein homeostasis > ubiquitin-proteasome system > ubiquitin-fold protein conjugation > Cullin-based ubiquitylation complexes > CUL3-BTB E3 ubiquitin ligase complexes > BTB/POZ substrate adaptor activities > substate adaptor (LRB) (3); Protein homeostasis > ubiquitin-proteasome system > ubiquitin-fold protein conjugation > Cullin-based ubiquitylation complexes > CUL3-BTB E3 ubiquitin ligase complexes > BTB/POZ substrate adaptor activities > substate adaptor (BT) (16); Protein homeostasis > ubiquitin-proteasome system > ubiquitin-fold protein conjugation > Cullin-based ubiquitylation complexes > CUL3-BTB E3 ubiquitin ligase complexes > BTB/POZ substrate adaptor activities > substate adaptor (BPH1) (2); Protein homeostasis > ubiquitin-proteasome system > ubiquitin-fold protein conjugation > Cullin-based ubiquitylation complexes > CUL3-BTB E3 ubiquitin ligase complexes > BTB/POZ substrate adaptor activities > substrate adaptor (BPM) (4); Protein homeostasis > ubiquitin-proteasome system > ubiquitin-fold protein conjugation > Cullin-based ubiquitylation complexes > CUL3-BTB E3 ubiquitin ligase complexes > BTB/POZ substrate adaptor activities > substrate adaptor (AHT) (5); Protein homeostasis > ubiquitin-proteasome system > ubiquitin-fold protein conjugation > Cullin-based ubiquitylation complexes > CUL3-BTB E3 ubiquitin ligase complexes > BTB/POZ substrate adaptor activities > substrate adaptor (NPY) (4); Protein homeostasis > ubiquitin-proteasome system > ubiquitin-fold protein conjugation > Cullin-based ubiquitylation complexes > CUL3-BTB E3 ubiquitin ligase complexes > BTB/POZ substrate adaptor activities > substrate adaptor (NCL/NCH) (1)
